superpathway of isoleucine and valine biosynthesis

Organism: Kalanchoe laxiflora
Source: KlaxifloraCyc enzyme list, placed on PMN pathways by enzyme name (computationally predicted pathway/genome database)

Identifier: ILE-VAL-PWY
Pathway class: Amino acid families
Sub-pathways: L-isoleucine biosynthesis I (from threonine); L-valine biosynthesis
Evidence in the reference record: computational

Reactions in order:
[L-valine biosynthesis]
1. H+ + 2 pyruvate => (S)-2-acetolactate + CO2 (EC 2.2.1.6; ACETOLACTSYN-RXN)
   enzyme: acetolactate synthase, encoded by Kalax.0054s0099, Kalax.0798s0002, Kalax.0798s0010, Kalax.0345s0023, Kalax.0279s0023, Kalax.0925s0017, Kalax.0940s0001, Kalax.0762s0023, Kalax.0396s0032
2. (S)-2-acetolactate + NADPH + H+ => (2R)-2,3-dihydroxy-3-methylbutanoate + NADP+ (EC 1.1.1.86; ACETOLACTREDUCTOISOM-RXN)
   enzyme: (2R)-2,3-dihydroxy-3-methylbutanoate:NADP+ oxidoreductase (isomerizing), encoded by Kalax.0014s0015, Kalax.0129s0029, Kalax.0001s0162, Kalax.0243s0021, Kalax.0051s0065, Kalax.0193s0007
3. (2R)-2,3-dihydroxy-3-methylbutanoate => 3-methyl-2-oxobutanoate + H2O (EC 4.2.1.9; DIHYDROXYISOVALDEHYDRAT-RXN)
   enzyme: 2,3-dihydroxy-isovalerate dehydratase, encoded by Kalax.0026s0157, Kalax.0074s0020, Kalax.0643s0006, Kalax.0023s0171
4. L-glutamate + 3-methyl-2-oxobutanoate <=> L-valine + 2-oxoglutarate (EC 2.6.1.42; BRANCHED-CHAINAMINOTRANSFERVAL-RXN)
   no enzyme is linked to this step in the database
[L-isoleucine biosynthesis I (from threonine)]
5. L-threonine => (Z)-2-aminobutenoate + H2O (RXN-15122)
   enzyme: threonine deaminase, encoded by Kalax.0536s0001, Kalax.2832s0001, Kalax.0081s0030, Kalax.0286s0021, Kalax.0201s0001, Kalax.0096s0001
6. (Z)-2-aminobutenoate => 2-iminobutanoate (RXN-15121; spontaneous)
7. 2-iminobutanoate + H2O => 2-oxobutanoate + ammonium (EC 3.5.99.10; RXN-15123; spontaneous)
   follows step 5
8. H+ + pyruvate + 2-oxobutanoate => (S)-2-aceto-2-hydroxybutanoate + CO2 (EC 2.2.1.6; ACETOOHBUTSYN-RXN)
   no enzyme is linked to this step in the database
   follows step 5
9. H+ + (S)-2-aceto-2-hydroxybutanoate + NADPH => (R)-2,3-dihydroxy-3-methylpentanoate + NADP+ (EC 1.1.1.86; ACETOOHBUTREDUCTOISOM-RXN)
   no enzyme is linked to this step in the database
10. (R)-2,3-dihydroxy-3-methylpentanoate => (3S)-3-methyl-2-oxopentanoate + H2O (EC 4.2.1.9; DIHYDROXYMETVALDEHYDRAT-RXN)
   no enzyme is linked to this step in the database
11. L-glutamate + (3S)-3-methyl-2-oxopentanoate => L-isoleucine + 2-oxoglutarate (EC 2.6.1.42; BRANCHED-CHAINAMINOTRANSFERILEU-RXN)
   no enzyme is linked to this step in the database

Genes (25): Kalax.0054s0099, Kalax.0798s0002, Kalax.0798s0010, Kalax.0345s0023, Kalax.0279s0023, Kalax.0925s0017, Kalax.0940s0001, Kalax.0762s0023, Kalax.0396s0032, Kalax.0014s0015, Kalax.0129s0029, Kalax.0001s0162, Kalax.0243s0021, Kalax.0051s0065, Kalax.0193s0007, Kalax.0026s0157, Kalax.0074s0020, Kalax.0643s0006, Kalax.0023s0171, Kalax.0536s0001, Kalax.2832s0001, Kalax.0081s0030, Kalax.0286s0021, Kalax.0201s0001, Kalax.0096s0001
